Organism: Lupinus albus
Source: MapMan bin assignment (PLAZA 5.0)

Genes assigned to this bin (1):
- Lalb_Chr11g0062871

MapMan bin: DNA damage response > nucleotide excision repair (NER) > transcription-coupled nucleotide excision repair (TC-NER) > DNA repair protein (CSA)
Identifier: 14.6.2.1
Parent bin: DNA damage response > nucleotide excision repair (NER) > transcription-coupled nucleotide excision repair (TC-NER)
